One subsystem of Gut microbiome atlas model msp_1718, a genome-scale metabolic model of unclassified Blautia (metagenomic species pangenome msp_1718): 4 reactions.
The model file names no subsystems; reactions are grouped by the subsystem or pathway that their identifiers have in BiGG, VMH, KEGG or MetaCyc, so a group may be only a fragment of its pathway.

reaction | equation | compartment | EC | gene rule | PMID
ATP:D-fructose-6-phosphate 1-phosphotransferase | ATP + D-fructose-6-phosphate → ADP + D-fructose-1,6-bisphosphate | cytosol | 2.7.1.11 | - | -
D-Fructose-1,6-bisphosphate D-glyceraldehyde-3-phosphate-lyase | D-fructose-1,6-bisphosphate ⇌ Glycerone-phosphate + Glyceraldehyde3-phosphate | cytosol | 4.1.2.13 | - | -
carbon-monoxide,water:ferredoxin oxidoreductase | H2O + CO + Oxidizedferredoxin ⇌ CO2 + 3 H+ + Reducedferredoxin | cytosol | 1.2.7.4 | - | -
rxn07849 | H2O + Formylmethanofuran ⇌ Formate + Methanofuran | cytosol | 1.2.99.5 | - | -

Subsystem: Methane metabolism